16bestgem Ascophyllum nodosum MALE: S-adenosyl-L-methionine salvage I
Organism: Ascophyllum nodosum
3 reactions and 4 genes.

- S-adenosyl-L-homocysteine + H2O => adenine + S-ribosyl-L-homocysteine in the cytosol. S-Adenosyl-L-homocysteine homocysteinylribohydrolase, encoded by A_nodosum_M_contig628_45_3.
- 5-methyltetrahydropteroyl tri-L-glutamate + L-homocysteine => tetrahydropteroyl tri-L-glutamate + L-methionine in the cytosol. 5-methyltetrahydropteroyltri-L-glutamate:L-homocysteine S-methyltransferase, encoded by (A_nodosum_M_contig1316_20_1) or (A_nodosum_M_contig209_6_6).
- ATP + L-methionine + H2O => S-adenosyl-L-methionine + phosphate + diphosphate in the cytosol. ATP:L-methione S-adenosyltransferase, encoded by A_nodosum_M_contig34_15_1.